Nicotinate and nicotinamide metabolism - Peribacillus frigoritolerans
KEGG pathway pfri00760
Organism: Peribacillus frigoritolerans (Prokaryotes > Bacteria > Bacilli > Peribacillus)
Projected from a reference pathway through KEGG orthologs, so not all of it need apply to this organism.
Class: Metabolism > Metabolism of cofactors and vitamins

NAD biosynthesis, aspartate => quinolinate => NAD (module M00115, complete in this genome)
1. L-Aspartate => Iminoaspartate. L-Aspartate + Oxygen <=> Iminoaspartate + Hydrogen peroxide (R00481, EC 1.4.3.16). Catalysed by L-aspartate oxidase: nadB (L8956_18120). Alternatively: L-Aspartate + NAD+ <=> Iminoaspartate + NADH + H+ (R07410, EC 1.4.1.21). Catalysed by aspartate dehydrogenase: nadX (L8956_11770). Alternatively: L-Aspartate + NADP+ <=> Iminoaspartate + NADPH + H+ (R07407, EC 1.4.1.21). Catalysed by aspartate dehydrogenase: nadX.
2. Iminoaspartate => Quinolinate. Quinolinate + 2 H2O + Orthophosphate <=> Iminoaspartate + Glycerone phosphate (R04292, EC 2.5.1.72). Catalysed by quinolinate synthase: nadA (L8956_18110).
3. Quinolinate => Nicotinate D-ribonucleotide. Nicotinate D-ribonucleotide + Diphosphate + CO2 <=> Quinolinate + 5-Phospho-alpha-D-ribose 1-diphosphate (R03348, EC 2.4.2.19). Catalysed by nicotinate-nucleotide pyrophosphorylase (carboxylating): nadC (L8956_18115).
4. Nicotinate D-ribonucleotide <=> Deamino-NAD+. ATP + Nicotinate D-ribonucleotide <=> Diphosphate + Deamino-NAD+ (R03005, EC 2.7.7.18). Catalysed by nicotinate-nucleotide adenylyltransferase: nadD (L8956_06875), L8956_17485.
5. Deamino-NAD+ => NAD+. ATP + Deamino-NAD+ + Ammonia <=> AMP + Diphosphate + NAD+ (R00189, EC 6.3.1.5). Catalysed by NAD+ synthase: nadE (L8956_11970).

Further reactions
  Succinate semialdehyde => Succinate. Succinate semialdehyde + NAD+ + H2O <=> Succinate + NADH + H+ (R00713, EC 1.2.1.16). Catalysed by succinate-semialdehyde dehydrogenase / glutarate-semialdehyde dehydrogenase: L8956_02980, L8956_15405.
  Succinate semialdehyde => Succinate. Succinate semialdehyde + NADP+ + H2O <=> Succinate + NADPH + H+ (R00714, EC 1.2.1.16, 1.2.1.79). Catalysed by succinate-semialdehyde dehydrogenase / glutarate-semialdehyde dehydrogenase: L8956_02980, L8956_15405.
  Nicotinate D-ribonucleotide <=> Nicotinate. Nicotinate D-ribonucleotide + Diphosphate + ADP + Orthophosphate <=> Nicotinate + 5-Phospho-alpha-D-ribose 1-diphosphate + ATP + H2O + H+ (R01724, EC 6.3.4.21). Catalysed by nicotinate phosphoribosyltransferase: L8956_11965.
  Nicotinate D-ribonucleotide => Nicotinate D-ribonucleoside. Nicotinate D-ribonucleotide + H2O <=> Nicotinate D-ribonucleoside + Orthophosphate (R03346, EC 3.1.3.5). Catalysed by 5'-nucleotidase: L8956_22800; 2',3'-cyclic-nucleotide 2'-phosphodiesterase / 3'-nucleotidase / 5'-nucleotidase: L8956_24105.
  Nicotinate D-ribonucleoside <=> Nicotinate. Nicotinate D-ribonucleoside + Orthophosphate <=> Nicotinate + alpha-D-Ribose 1-phosphate + H+ (R02295, EC 2.4.2.1). Catalysed by purine-nucleoside phosphorylase: L8956_16485; purine-nucleoside phosphorylase: deoD (L8956_14745).
  Nicotinamide D-ribonucleotide <=> NAD+. ATP + Nicotinamide D-ribonucleotide <=> Diphosphate + NAD+ (R00137, EC 2.7.7.18). Catalysed by nicotinate-nucleotide adenylyltransferase: nadD, L8956_17485.
  NAD+ => NADP+. ATP + NAD+ <=> ADP + NADP+ (R00104, EC 2.7.1.23). Catalysed by NAD+ kinase: L8956_06585, L8956_18965.
  Nicotinamide D-ribonucleotide => Nicotinamide-beta-riboside. Nicotinamide D-ribonucleotide + H2O <=> Nicotinamide-beta-riboside + Orthophosphate (R02323, EC 3.1.3.5). Catalysed by 5'-nucleotidase: L8956_22800; 2',3'-cyclic-nucleotide 2'-phosphodiesterase / 3'-nucleotidase / 5'-nucleotidase: L8956_24105.
  Nicotinamide-beta-riboside <=> Nicotinamide. Nicotinamide-beta-riboside + Orthophosphate <=> Nicotinamide + alpha-D-Ribose 1-phosphate (R02294, EC 2.4.2.1). Catalysed by purine-nucleoside phosphorylase: L8956_16485; purine-nucleoside phosphorylase: deoD.

Modules complete in this genome
  NAD biosynthesis, aspartate => quinolinate => NAD (M00115)
